AGORA2 Enterococcus faecalis ERR1204025: Transport, extracellular (part 1 of 2)
Organism: Enterococcus faecalis ERR1204025
158 reactions and 171 genes.

- 1,5-Diaminopentane [cytosol] => 1,5-Diaminopentane [extracellular space]. 1,5-Diaminopentane (cadaverine) export, no gene assigned.
- 2-Oxobutanoate [extracellular space] + proton [extracellular space] <=> 2-Oxobutanoate [cytosol] + proton [cytosol]. 2-Oxobutanoate transport via proton symport, reversible, no gene assigned.
- 4-Aminobenzoate [extracellular space] + proton [extracellular space] => 4-Aminobenzoate [cytosol] + proton [cytosol]. 4-aminobenzoic acid transport via proton symport, no gene assigned.
- Acetaldehyde [extracellular space] <=> Acetaldehyde [cytosol]. Acetaldehyde Reversible Transport, no gene assigned. MetaNetX MNXR95212.
- N-acetyl-D-glucosamine [extracellular space] + proton [extracellular space] => N-acetyl-D-glucosamine [cytosol] + proton [cytosol]. N-acetylglucosamine transport via proton symport irreversible, no gene assigned.
- N-acetyl-D-glucosamine [extracellular space] + Phosphoenolpyruvate [cytosol] => N-acetyl-D-glucosamine 6-phosphate(2-) [cytosol] + Pyruvate [cytosol]. N-Acetyl-D-glucosamine transport via PEP:Pyr PTS (EC 2.7.1.69), encoded by ERR1204025.contigs.RAST.CDS.1291 and (ERR1204025.contigs.RAST.CDS.3055 or ERR1204025.contigs.RAST.CDS.254 or ERR1204025.contigs.RAST.CDS.253) and unknown gene and (ERR1204025.contigs.RAST.CDS.253 or ERR1204025.contigs.RAST.CDS.3055 or ERR1204025.contigs.RAST.CDS.254). MetaNetX MNXR81468.
- proton [extracellular space] + Pyruvate [extracellular space] <=> proton [cytosol] + Pyruvate [cytosol]. Transport of Pyruvate Reversible via Proton Symport, no gene assigned.
- (R)-Acetoin [extracellular space] <=> (R)-Acetoin [cytosol]. R acetoin diffusion, no gene assigned.
- Acetate [extracellular space] <=> Acetate [cytosol]. acetate transporter, no gene assigned.
- Adenine [extracellular space] + proton [extracellular space] => Adenine [cytosol] + proton [cytosol]. adenine transport in via proton symport, no gene assigned.
- Adenosine [extracellular space] + proton [extracellular space] <=> Adenosine [cytosol] + proton [cytosol]. Adenosine Transport Cnt3, no gene assigned. MetaNetX MNXR491.
- Adenosylcobalamin [extracellular space] + ATP [cytosol] + Water [cytosol] => Adenosylcobalamin [cytosol] + ADP [cytosol] + proton [cytosol] + hydrogenphosphate [cytosol]. Adenosylcobalamin transport via ABC system, encoded by ERR1204025.contigs.RAST.CDS.2936 and ERR1204025.contigs.RAST.CDS.2935 and ERR1204025.contigs.RAST.CDS.2937. MetaNetX MNXR79875.
- L-alanyl-L-aspartate [extracellular space] + ATP [cytosol] + Water [cytosol] => ADP [cytosol] + L-alanyl-L-aspartate [cytosol] + proton [cytosol] + hydrogenphosphate [cytosol]. L-alanyl-L-aspartate transport via ABC system, encoded by (ERR1204025.contigs.RAST.CDS.2221 or ERR1204025.contigs.RAST.CDS.1015) or (ERR1204025.contigs.RAST.CDS.2223 or ERR1204025.contigs.RAST.CDS.1013) or (ERR1204025.contigs.RAST.CDS.1016 or ERR1204025.contigs.RAST.CDS.2222) or (ERR1204025.contigs.RAST.CDS.224 or ERR1204025.contigs.RAST.CDS.705 or ERR1204025.contigs.RAST.CDS.2792 or ERR1204025.contigs.RAST.CDS.2168 or ERR1204025.contigs.RAST.CDS.458 or ERR1204025.contigs.RAST.CDS.1012 or ERR1204025.contigs.RAST.CDS.3057 or ERR1204025.contigs.RAST.CDS.138 or ERR1204025.contigs.RAST.CDS.377 or ERR1204025.contigs.RAST.CDS.436 or ERR1204025.contigs.RAST.CDS.2627 or ERR1204025.contigs.RAST.CDS.2226 or ERR1204025.contigs.RAST.CDS.2169 or ERR1204025.contigs.RAST.CDS.642). MetaNetX MNXR66728.
- L-alanyl-L-glutamine [extracellular space] + ATP [cytosol] + Water [cytosol] => ADP [cytosol] + L-alanyl-L-glutamine [cytosol] + proton [cytosol] + hydrogenphosphate [cytosol]. L-alanyl-L-glutamine transport via ABC system, encoded by (ERR1204025.contigs.RAST.CDS.2221 or ERR1204025.contigs.RAST.CDS.1015) or (ERR1204025.contigs.RAST.CDS.1013 or ERR1204025.contigs.RAST.CDS.2223) or (ERR1204025.contigs.RAST.CDS.2222 or ERR1204025.contigs.RAST.CDS.1016) or (ERR1204025.contigs.RAST.CDS.705 or ERR1204025.contigs.RAST.CDS.224 or ERR1204025.contigs.RAST.CDS.458 or ERR1204025.contigs.RAST.CDS.2168 or ERR1204025.contigs.RAST.CDS.2792 or ERR1204025.contigs.RAST.CDS.138 or ERR1204025.contigs.RAST.CDS.377 or ERR1204025.contigs.RAST.CDS.3057 or ERR1204025.contigs.RAST.CDS.1012 or ERR1204025.contigs.RAST.CDS.436 or ERR1204025.contigs.RAST.CDS.2627 or ERR1204025.contigs.RAST.CDS.2169 or ERR1204025.contigs.RAST.CDS.2226 or ERR1204025.contigs.RAST.CDS.642). MetaNetX MNXR66733.
- L-alanyl-L-glutamate [extracellular space] + ATP [cytosol] + Water [cytosol] => ADP [cytosol] + L-alanyl-L-glutamate [cytosol] + proton [cytosol] + hydrogenphosphate [cytosol]. L-alanyl-L-glutamate transport via ABC system, encoded by (ERR1204025.contigs.RAST.CDS.2221 or ERR1204025.contigs.RAST.CDS.1015) or (ERR1204025.contigs.RAST.CDS.2223 or ERR1204025.contigs.RAST.CDS.1013) or (ERR1204025.contigs.RAST.CDS.1016 or ERR1204025.contigs.RAST.CDS.2222) or (ERR1204025.contigs.RAST.CDS.2168 or ERR1204025.contigs.RAST.CDS.458 or ERR1204025.contigs.RAST.CDS.2792 or ERR1204025.contigs.RAST.CDS.224 or ERR1204025.contigs.RAST.CDS.705 or ERR1204025.contigs.RAST.CDS.436 or ERR1204025.contigs.RAST.CDS.377 or ERR1204025.contigs.RAST.CDS.138 or ERR1204025.contigs.RAST.CDS.3057 or ERR1204025.contigs.RAST.CDS.1012 or ERR1204025.contigs.RAST.CDS.2627 or ERR1204025.contigs.RAST.CDS.642 or ERR1204025.contigs.RAST.CDS.2169 or ERR1204025.contigs.RAST.CDS.2226). MetaNetX MNXR27782.
- L-alanylglycine [extracellular space] + ATP [cytosol] + Water [cytosol] => ADP [cytosol] + L-alanylglycine [cytosol] + proton [cytosol] + hydrogenphosphate [cytosol]. L-alanylglycine transport via ABC system, encoded by (ERR1204025.contigs.RAST.CDS.2221 or ERR1204025.contigs.RAST.CDS.1015) or (ERR1204025.contigs.RAST.CDS.1013 or ERR1204025.contigs.RAST.CDS.2223) or (ERR1204025.contigs.RAST.CDS.1016 or ERR1204025.contigs.RAST.CDS.2222) or (ERR1204025.contigs.RAST.CDS.705 or ERR1204025.contigs.RAST.CDS.224 or ERR1204025.contigs.RAST.CDS.2792 or ERR1204025.contigs.RAST.CDS.2168 or ERR1204025.contigs.RAST.CDS.458 or ERR1204025.contigs.RAST.CDS.3057 or ERR1204025.contigs.RAST.CDS.1012 or ERR1204025.contigs.RAST.CDS.138 or ERR1204025.contigs.RAST.CDS.377 or ERR1204025.contigs.RAST.CDS.436 or ERR1204025.contigs.RAST.CDS.2627 or ERR1204025.contigs.RAST.CDS.2226 or ERR1204025.contigs.RAST.CDS.2169 or ERR1204025.contigs.RAST.CDS.642). MetaNetX MNXR66734.
- L-alanyl-L-histidine [extracellular space] + ATP [cytosol] + Water [cytosol] => ADP [cytosol] + L-alanyl-L-histidine [cytosol] + proton [cytosol] + hydrogenphosphate [cytosol]. L-alanyl-L-histidine transport via ABC system, encoded by (ERR1204025.contigs.RAST.CDS.2221 or ERR1204025.contigs.RAST.CDS.1015) or (ERR1204025.contigs.RAST.CDS.1013 or ERR1204025.contigs.RAST.CDS.2223) or (ERR1204025.contigs.RAST.CDS.1016 or ERR1204025.contigs.RAST.CDS.2222) or (ERR1204025.contigs.RAST.CDS.2792 or ERR1204025.contigs.RAST.CDS.458 or ERR1204025.contigs.RAST.CDS.2168 or ERR1204025.contigs.RAST.CDS.705 or ERR1204025.contigs.RAST.CDS.224 or ERR1204025.contigs.RAST.CDS.436 or ERR1204025.contigs.RAST.CDS.3057 or ERR1204025.contigs.RAST.CDS.1012 or ERR1204025.contigs.RAST.CDS.377 or ERR1204025.contigs.RAST.CDS.138 or ERR1204025.contigs.RAST.CDS.2627 or ERR1204025.contigs.RAST.CDS.642 or ERR1204025.contigs.RAST.CDS.2226 or ERR1204025.contigs.RAST.CDS.2169). MetaNetX MNXR66735.
- L-alanyl-L-leucine [extracellular space] + ATP [cytosol] + Water [cytosol] => ADP [cytosol] + L-alanyl-L-leucine [cytosol] + proton [cytosol] + hydrogenphosphate [cytosol]. L-alanyl-L-leucine transport via ABC system, encoded by (ERR1204025.contigs.RAST.CDS.2221 or ERR1204025.contigs.RAST.CDS.1015) or (ERR1204025.contigs.RAST.CDS.1013 or ERR1204025.contigs.RAST.CDS.2223) or (ERR1204025.contigs.RAST.CDS.2222 or ERR1204025.contigs.RAST.CDS.1016) or (ERR1204025.contigs.RAST.CDS.2792 or ERR1204025.contigs.RAST.CDS.458 or ERR1204025.contigs.RAST.CDS.2168 or ERR1204025.contigs.RAST.CDS.705 or ERR1204025.contigs.RAST.CDS.224 or ERR1204025.contigs.RAST.CDS.436 or ERR1204025.contigs.RAST.CDS.3057 or ERR1204025.contigs.RAST.CDS.1012 or ERR1204025.contigs.RAST.CDS.377 or ERR1204025.contigs.RAST.CDS.138 or ERR1204025.contigs.RAST.CDS.2627 or ERR1204025.contigs.RAST.CDS.642 or ERR1204025.contigs.RAST.CDS.2226 or ERR1204025.contigs.RAST.CDS.2169). MetaNetX MNXR66736.
- L-alanyl-L-threonine [extracellular space] + ATP [cytosol] + Water [cytosol] => ADP [cytosol] + L-alanyl-L-threonine [cytosol] + proton [cytosol] + hydrogenphosphate [cytosol]. L-alanyl-L-threonine transport via ABC system, encoded by (ERR1204025.contigs.RAST.CDS.1015 or ERR1204025.contigs.RAST.CDS.2221) or (ERR1204025.contigs.RAST.CDS.2223 or ERR1204025.contigs.RAST.CDS.1013) or (ERR1204025.contigs.RAST.CDS.2222 or ERR1204025.contigs.RAST.CDS.1016) or (ERR1204025.contigs.RAST.CDS.2627 or ERR1204025.contigs.RAST.CDS.2169 or ERR1204025.contigs.RAST.CDS.2226 or ERR1204025.contigs.RAST.CDS.642 or ERR1204025.contigs.RAST.CDS.224 or ERR1204025.contigs.RAST.CDS.705 or ERR1204025.contigs.RAST.CDS.458 or ERR1204025.contigs.RAST.CDS.2168 or ERR1204025.contigs.RAST.CDS.2792 or ERR1204025.contigs.RAST.CDS.138 or ERR1204025.contigs.RAST.CDS.377 or ERR1204025.contigs.RAST.CDS.1012 or ERR1204025.contigs.RAST.CDS.3057 or ERR1204025.contigs.RAST.CDS.436). MetaNetX MNXR79909.
- L-alanine [extracellular space] + proton [extracellular space] <=> L-alanine [cytosol] + proton [cytosol]. L-Alanine Reversible Transport via Proton Symport, no gene assigned. MetaNetX MNXR95704.
- Allantoin [extracellular space] + proton [extracellular space] <=> Allantoin [cytosol] + proton [cytosol]. Allatoin transport in via proton symport, encoded by ERR1204025.contigs.RAST.CDS.1651 or ERR1204025.contigs.RAST.CDS.1973. MetaNetX MNXR81660.
- Arbutin [extracellular space] + Phosphoenolpyruvate [cytosol] => Arbutin 6-phosphate [cytosol] + Pyruvate [cytosol]. arbutin transport via PEP:Pyr PTS, encoded by (ERR1204025.contigs.RAST.CDS.2966 or ERR1204025.contigs.RAST.CDS.1122 or ERR1204025.contigs.RAST.CDS.2428) and ERR1204025.contigs.RAST.CDS.1291 and (ERR1204025.contigs.RAST.CDS.2966 or ERR1204025.contigs.RAST.CDS.2428 or ERR1204025.contigs.RAST.CDS.1122) and (ERR1204025.contigs.RAST.CDS.2966 or ERR1204025.contigs.RAST.CDS.1122 or ERR1204025.contigs.RAST.CDS.2428) and unknown gene. MetaNetX MNXR27756.
- L-arabinose [extracellular space] + ATP [cytosol] + Water [cytosol] => ADP [cytosol] + L-arabinose [cytosol] + proton [cytosol] + hydrogenphosphate [cytosol]. L-arabinose transport via ABC system (EC 3.6.3.17), encoded by (ERR1204025.contigs.RAST.CDS.1746 and ERR1204025.contigs.RAST.CDS.1747 and ERR1204025.contigs.RAST.CDS.1745) or ERR1204025.contigs.RAST.CDS.2195. MetaNetX MNXR774.
- L-arginine [extracellular space] + proton [extracellular space] => L-arginine [cytosol] + proton [cytosol]. L arginine transport in via proton symport, no gene assigned. MetaNetX MNXR786.
- L-arginine [extracellular space] + Ornithine [cytosol] <=> L-arginine [cytosol] + Ornithine [extracellular space]. Y+Lat2 Utilized Transport, encoded by ERR1204025.contigs.RAST.CDS.2672 or ERR1204025.contigs.RAST.CDS.2787 or ERR1204025.contigs.RAST.CDS.2190. MetaNetX MNXR30738.
- Arsenobetaine [extracellular space] + ATP [cytosol] + Water [cytosol] => ADP [cytosol] + Arsenobetaine [cytosol] + proton [cytosol] + hydrogenphosphate [cytosol]. arsenobetaine transport in via ABC system, encoded by ERR1204025.contigs.RAST.CDS.2466 and ERR1204025.contigs.RAST.CDS.2465 and ERR1204025.contigs.RAST.CDS.2466. MetaNetX MNXR79898.
- L-asparagine [extracellular space] + proton [extracellular space] <=> L-asparagine [cytosol] + proton [cytosol]. L-asparagine reversible transport via proton symport, no gene assigned. MetaNetX MNXR849.
- L-aspartate [extracellular space] + proton [extracellular space] <=> L-aspartate [cytosol] + proton [cytosol]. L-aspartate reversible transport via proton symport, no gene assigned. MetaNetX MNXR873.
- ATP [cytosol] + Biotin [extracellular space] + Water [cytosol] => ADP [cytosol] + Biotin [cytosol] + proton [cytosol] + hydrogenphosphate [cytosol]. Biotin transport via ABC system, encoded by ERR1204025.contigs.RAST.CDS.406. MetaNetX MNXR27598.
- calcium(2+) [extracellular space] + proton [cytosol] => calcium(2+) [cytosol] + proton [extracellular space]. Calcium transport via proton antiport, irreversible, no gene assigned. MetaNetX MNXR1036.
- ATP [cytosol] + Cob(I)alamin [extracellular space] + Water [cytosol] => ADP [cytosol] + Cob(I)alamin [cytosol] + proton [cytosol] + hydrogenphosphate [cytosol]. Cob(1)alamin transport via ABC system (EC 3.6.3.33), encoded by ERR1204025.contigs.RAST.CDS.2936 and ERR1204025.contigs.RAST.CDS.2935 and ERR1204025.contigs.RAST.CDS.2937 and unknown gene. MetaNetX MNXR81871.
- ATP [cytosol] + Cob(II)alamin [extracellular space] + Water [cytosol] => ADP [cytosol] + Cob(II)alamin [cytosol] + proton [cytosol] + hydrogenphosphate [cytosol]. Cob(II)alamin transport via ABC system, encoded by ERR1204025.contigs.RAST.CDS.2936 and ERR1204025.contigs.RAST.CDS.2937 and ERR1204025.contigs.RAST.CDS.2935. MetaNetX MNXR79901.
- ATP [cytosol] + Cadmium [cytosol] + Water [cytosol] => ADP [cytosol] + Cadmium [extracellular space] + proton [cytosol] + hydrogenphosphate [cytosol]. cadmium transport out via ABC system (EC 3.6.3.3, 3.6.3.46), encoded by ERR1204025.contigs.RAST.CDS.2450 or ERR1204025.contigs.RAST.CDS.1615 or ERR1204025.contigs.RAST.CDS.3097 or ERR1204025.contigs.RAST.CDS.2258 or ERR1204025.contigs.RAST.CDS.1150. MetaNetX MNXR19981.
- cellobiose [extracellular space] + Phosphoenolpyruvate [cytosol] => 6-Phospho-beta-D-glucosyl-(1,4)-D-glucose [cytosol] + Pyruvate [cytosol]. cellobiose transport via PEPPyr PTS, encoded by ((ERR1204025.contigs.RAST.CDS.889 or ERR1204025.contigs.RAST.CDS.1508 or ERR1204025.contigs.RAST.CDS.895 or ERR1204025.contigs.RAST.CDS.1144 or ERR1204025.contigs.RAST.CDS.3037 or ERR1204025.contigs.RAST.CDS.736) and ERR1204025.contigs.RAST.CDS.894) or (ERR1204025.contigs.RAST.CDS.893 or ERR1204025.contigs.RAST.CDS.1509 or ERR1204025.contigs.RAST.CDS.888 or ERR1204025.contigs.RAST.CDS.2813). MetaNetX MNXR66727.
- ATP [cytosol] + L-cysteinylglycine [extracellular space] + Water [cytosol] => ADP [cytosol] + L-cysteinylglycine [cytosol] + proton [cytosol] + hydrogenphosphate [cytosol]. L-cysteinylglycine transport via ABC system, encoded by (ERR1204025.contigs.RAST.CDS.1015 or ERR1204025.contigs.RAST.CDS.2221) or (ERR1204025.contigs.RAST.CDS.2223 or ERR1204025.contigs.RAST.CDS.1013) or (ERR1204025.contigs.RAST.CDS.2222 or ERR1204025.contigs.RAST.CDS.1016) or (ERR1204025.contigs.RAST.CDS.436 or ERR1204025.contigs.RAST.CDS.377 or ERR1204025.contigs.RAST.CDS.138 or ERR1204025.contigs.RAST.CDS.3057 or ERR1204025.contigs.RAST.CDS.1012 or ERR1204025.contigs.RAST.CDS.2168 or ERR1204025.contigs.RAST.CDS.458 or ERR1204025.contigs.RAST.CDS.2792 or ERR1204025.contigs.RAST.CDS.224 or ERR1204025.contigs.RAST.CDS.705 or ERR1204025.contigs.RAST.CDS.642 or ERR1204025.contigs.RAST.CDS.2169 or ERR1204025.contigs.RAST.CDS.2226 or ERR1204025.contigs.RAST.CDS.2627). MetaNetX MNXR1130.
- ATP [cytosol] + Choline [extracellular space] + Water [cytosol] => ADP [cytosol] + Choline [cytosol] + proton [cytosol] + hydrogenphosphate [cytosol]. choline transport via ABC system, encoded by ERR1204025.contigs.RAST.CDS.2269 and ERR1204025.contigs.RAST.CDS.2267 and ERR1204025.contigs.RAST.CDS.2266 and ERR1204025.contigs.RAST.CDS.2268. MetaNetX MNXR1145.
- ATP [cytosol] + Choline sulfate [extracellular space] + Water [cytosol] => ADP [cytosol] + Choline sulfate [cytosol] + proton [cytosol] + hydrogenphosphate [cytosol]. Choline ABC transport, encoded by ERR1204025.contigs.RAST.CDS.2266 and ERR1204025.contigs.RAST.CDS.2268 and ERR1204025.contigs.RAST.CDS.2267 and ERR1204025.contigs.RAST.CDS.2269. MetaNetX MNXR1157.
- Citrate [extracellular space] + proton [extracellular space] => Citrate [cytosol] + proton [cytosol]. citrate transport in via proton symport, no gene assigned.
- Carbon dioxide [extracellular space] <=> Carbon dioxide [cytosol]. CO2 Transporter via Diffusion, no gene assigned. MetaNetX MNXR96810.
- Co2+ [cytosol] <=> Co2+ [extracellular space]. cobalt transport in/out via permease (no H+), encoded by ERR1204025.contigs.RAST.CDS.863. MetaNetX MNXR82021.
- ATP [cytosol] + L-Carnitine [extracellular space] + Water [cytosol] => ADP [cytosol] + L-Carnitine [cytosol] + proton [cytosol] + hydrogenphosphate [cytosol]. L-carnitine transport via ABC system, encoded by ERR1204025.contigs.RAST.CDS.2267 and ERR1204025.contigs.RAST.CDS.2269 and ERR1204025.contigs.RAST.CDS.2266 and ERR1204025.contigs.RAST.CDS.2268. MetaNetX MNXR93923.
- cytosine [extracellular space] + proton [extracellular space] => cytosine [cytosol] + proton [cytosol]. cytosine transport in via proton symport, encoded by ERR1204025.contigs.RAST.CDS.1651.
- ATP [cytosol] + crotonobetaine [extracellular space] + Water [cytosol] => ADP [cytosol] + crotonobetaine [cytosol] + proton [cytosol] + hydrogenphosphate [cytosol]. Crotono-betaine ABC transport, encoded by ERR1204025.contigs.RAST.CDS.2465 and ERR1204025.contigs.RAST.CDS.2466 and ERR1204025.contigs.RAST.CDS.2466. MetaNetX MNXR1315.
- L-cysteine [extracellular space] + proton [extracellular space] <=> L-cysteine [cytosol] + proton [cytosol]. L-cysteine reversible transport via proton symport, no gene assigned.
- meso-2,6-Diaminoheptanedioate [extracellular space] + ATP [cytosol] + Water [cytosol] => meso-2,6-Diaminoheptanedioate [cytosol] + ADP [cytosol] + proton [cytosol] + hydrogenphosphate [cytosol]. M-diaminopimelic acid ABC transport, no gene assigned. MetaNetX MNXR1433.
- ATP [cytosol] + 2-deoxy-D-ribose [extracellular space] + Water [cytosol] => ADP [cytosol] + 2-deoxy-D-ribose [cytosol] + proton [cytosol] + hydrogenphosphate [cytosol]. Deoxyribose transport via ABC system, encoded by unknown genes and ERR1204025.contigs.RAST.CDS.317 and unknown gene. MetaNetX MNXR53371.
- Ethanolamine [extracellular space] + proton [extracellular space] => Ethanolamine [cytosol] + proton [cytosol]. Ethanolamine transport in via proton symport, encoded by ERR1204025.contigs.RAST.CDS.2955. MetaNetX MNXR1925.
- Ethanol [extracellular space] + proton [extracellular space] <=> Ethanol [cytosol] + proton [cytosol]. ethanol reversible transport via proton symport, no gene assigned.
- ATP [cytosol] + Fe2+ [extracellular space] + Water [cytosol] => ADP [cytosol] + Fe2+ [cytosol] + proton [cytosol] + hydrogenphosphate [cytosol]. iron (II) transport via ABC system, encoded by ERR1204025.contigs.RAST.CDS.1266. MetaNetX MNXR2211.
- ATP [cytosol] + Fe3+ [extracellular space] + Water [cytosol] => ADP [cytosol] + Fe3+ [cytosol] + proton [cytosol] + hydrogenphosphate [cytosol]. iron (III) transport via ABC system (EC 3.6.3.30), no gene assigned. MetaNetX MNXR2227.
- ATP [cytosol] + Ferrichrome [extracellular space] + Water [cytosol] => ADP [cytosol] + Ferrichrome [cytosol] + proton [cytosol] + hydrogenphosphate [cytosol]. Ferrichrome transport via ABC module, encoded by ((ERR1204025.contigs.RAST.CDS.710 or ERR1204025.contigs.RAST.CDS.709) and ERR1204025.contigs.RAST.CDS.707 and ERR1204025.contigs.RAST.CDS.708) or (unknown gene and ERR1204025.contigs.RAST.CDS.602 and unknown genes. MetaNetX MNXR2233.
- Folate [cytosol] => Folate [extracellular space]. Folate secretion, no gene assigned.
- Formate [extracellular space] + proton [extracellular space] <=> Formate [cytosol] + proton [cytosol]. formate transport in via proton symport, encoded by ERR1204025.contigs.RAST.CDS.404 or ERR1204025.contigs.RAST.CDS.2134. MetaNetX MNXR2278.
- D-Fructose [extracellular space] + Phosphoenolpyruvate [cytosol] => D-Fructose 1-phosphate [cytosol] + Pyruvate [cytosol]. D-fructose transport via PEP:Pyr PTS, encoded by (ERR1204025.contigs.RAST.CDS.3050 or ERR1204025.contigs.RAST.CDS.1285 or ERR1204025.contigs.RAST.CDS.3052) and ERR1204025.contigs.RAST.CDS.1291 and (ERR1204025.contigs.RAST.CDS.3050 or ERR1204025.contigs.RAST.CDS.1285 or ERR1204025.contigs.RAST.CDS.3052) and (ERR1204025.contigs.RAST.CDS.3052 or ERR1204025.contigs.RAST.CDS.3051 or ERR1204025.contigs.RAST.CDS.1285 or ERR1204025.contigs.RAST.CDS.3050) and unknown gene. MetaNetX MNXR82881.
- D-Fructose [extracellular space] <=> D-Fructose [cytosol]. Transport of D-Fructose via Uniport, no gene assigned. MetaNetX MNXR99663.
- galactitol [extracellular space] + Phosphoenolpyruvate [cytosol] => Galactitol 1-phosphate [cytosol] + Pyruvate [cytosol]. Galactitol transport via PEP:Pyr PTS, encoded by unknown gene and ERR1204025.contigs.RAST.CDS.2146 and ERR1204025.contigs.RAST.CDS.2147 and ERR1204025.contigs.RAST.CDS.2148 and ERR1204025.contigs.RAST.CDS.1291. MetaNetX MNXR2532.
- ATP [cytosol] + D-Galactose [extracellular space] + Water [cytosol] => ADP [cytosol] + D-Galactose [cytosol] + proton [cytosol] + hydrogenphosphate [cytosol]. D-galactose transport via ABC system (EC 3.6.3.17), no gene assigned. MetaNetX MNXR50923.
- D-Glucosamine [extracellular space] + Phosphoenolpyruvate [cytosol] => D-Glucosamine 6-phosphate [cytosol] + Pyruvate [cytosol]. D-glucosamine transport via PEP:Pyr PTS, encoded by unknown gene and ERR1204025.contigs.RAST.CDS.1291. MetaNetX MNXR2545.
- ATP [cytosol] + gamma-butyrobetaine [extracellular space] + Water [cytosol] => ADP [cytosol] + gamma-butyrobetaine [cytosol] + proton [cytosol] + hydrogenphosphate [cytosol]. gbbtn[c] ABC transport, encoded by ERR1204025.contigs.RAST.CDS.2465 and ERR1204025.contigs.RAST.CDS.2466 and ERR1204025.contigs.RAST.CDS.2466. MetaNetX MNXR93926.
- D-gluconate [extracellular space] + proton [extracellular space] <=> D-gluconate [cytosol] + proton [cytosol]. D-gluconate transport via proton symport, reversible, no gene assigned. MetaNetX MNXR2667.
- ATP [cytosol] + D-glucose [extracellular space] + Water [cytosol] => ADP [cytosol] + D-glucose [cytosol] + proton [cytosol] + hydrogenphosphate [cytosol]. D-glucose transport via ABC system (EC 3.6.3.17), encoded by (ERR1204025.contigs.RAST.CDS.1746 and ERR1204025.contigs.RAST.CDS.1747 and ERR1204025.contigs.RAST.CDS.1745) or ERR1204025.contigs.RAST.CDS.2195. MetaNetX MNXR93922.
- D-glucose [extracellular space] + Phosphoenolpyruvate [cytosol] => D-Glucose 6-phosphate [cytosol] + Pyruvate [cytosol]. D-glucose transport via PEP:Pyr PTS, encoded by unknown genes and ERR1204025.contigs.RAST.CDS.2320) or (ERR1204025.contigs.RAST.CDS.1291 and ERR1204025.contigs.RAST.CDS.2320 and unknown genes or ((ERR1204025.contigs.RAST.CDS.2596 or ERR1204025.contigs.RAST.CDS.2176) and (ERR1204025.contigs.RAST.CDS.2176 or ERR1204025.contigs.RAST.CDS.2596)). MetaNetX MNXR93928.
- ATP [cytosol] + L-glutamine [extracellular space] + Water [cytosol] => ADP [cytosol] + L-glutamine [cytosol] + proton [cytosol] + hydrogenphosphate [cytosol]. L-glutamine transport via ABC system (EC 3.6.3.21), encoded by unknown genes and ERR1204025.contigs.RAST.CDS.2904. MetaNetX MNXR2704.
- L-glutamate [extracellular space] + proton [extracellular space] <=> L-glutamate [cytosol] + proton [cytosol]. L-glutamate transport via proton symport, reversible, encoded by ERR1204025.contigs.RAST.CDS.1183. MetaNetX MNXR31615.
- ATP [cytosol] + Glycyl-L-asparagine [extracellular space] + Water [cytosol] => ADP [cytosol] + Glycyl-L-asparagine [cytosol] + proton [cytosol] + hydrogenphosphate [cytosol]. Glycyl-L-asparagine transport via ABC system, encoded by (ERR1204025.contigs.RAST.CDS.2221 or ERR1204025.contigs.RAST.CDS.1015) or (ERR1204025.contigs.RAST.CDS.1013 or ERR1204025.contigs.RAST.CDS.2223) or (ERR1204025.contigs.RAST.CDS.2222 or ERR1204025.contigs.RAST.CDS.1016) or (ERR1204025.contigs.RAST.CDS.2627 or ERR1204025.contigs.RAST.CDS.642 or ERR1204025.contigs.RAST.CDS.2226 or ERR1204025.contigs.RAST.CDS.2169 or ERR1204025.contigs.RAST.CDS.2792 or ERR1204025.contigs.RAST.CDS.458 or ERR1204025.contigs.RAST.CDS.2168 or ERR1204025.contigs.RAST.CDS.705 or ERR1204025.contigs.RAST.CDS.224 or ERR1204025.contigs.RAST.CDS.436 or ERR1204025.contigs.RAST.CDS.1012 or ERR1204025.contigs.RAST.CDS.3057 or ERR1204025.contigs.RAST.CDS.377 or ERR1204025.contigs.RAST.CDS.138). MetaNetX MNXR66738.
- ATP [cytosol] + Glycyl-L-aspartate [extracellular space] + Water [cytosol] => ADP [cytosol] + Glycyl-L-aspartate [cytosol] + proton [cytosol] + hydrogenphosphate [cytosol]. Glycyl-L-aspartate transport via ABC system, encoded by (ERR1204025.contigs.RAST.CDS.1015 or ERR1204025.contigs.RAST.CDS.2221) or (ERR1204025.contigs.RAST.CDS.2223 or ERR1204025.contigs.RAST.CDS.1013) or (ERR1204025.contigs.RAST.CDS.1016 or ERR1204025.contigs.RAST.CDS.2222) or (ERR1204025.contigs.RAST.CDS.642 or ERR1204025.contigs.RAST.CDS.2169 or ERR1204025.contigs.RAST.CDS.2226 or ERR1204025.contigs.RAST.CDS.2627 or ERR1204025.contigs.RAST.CDS.436 or ERR1204025.contigs.RAST.CDS.377 or ERR1204025.contigs.RAST.CDS.138 or ERR1204025.contigs.RAST.CDS.1012 or ERR1204025.contigs.RAST.CDS.3057 or ERR1204025.contigs.RAST.CDS.458 or ERR1204025.contigs.RAST.CDS.2168 or ERR1204025.contigs.RAST.CDS.2792 or ERR1204025.contigs.RAST.CDS.705 or ERR1204025.contigs.RAST.CDS.224). MetaNetX MNXR66732.
- ATP [cytosol] + glycine betaine [extracellular space] + Water [cytosol] => ADP [cytosol] + glycine betaine [cytosol] + proton [cytosol] + hydrogenphosphate [cytosol]. Glycine betaine transport via ABC system, encoded by (ERR1204025.contigs.RAST.CDS.2466 and ERR1204025.contigs.RAST.CDS.2465 and ERR1204025.contigs.RAST.CDS.2466) or ERR1204025.contigs.RAST.CDS.1327 or ERR1204025.contigs.RAST.CDS.1326 or ERR1204025.contigs.RAST.CDS.2465. MetaNetX MNXR2744.
- ATP [cytosol] + Gly-Cys [extracellular space] + Water [cytosol] => ADP [cytosol] + Gly-Cys [cytosol] + proton [cytosol] + hydrogenphosphate [cytosol]. Gly-Cys ABC transporter, encoded by (ERR1204025.contigs.RAST.CDS.2221 or ERR1204025.contigs.RAST.CDS.1015) or (ERR1204025.contigs.RAST.CDS.2223 or ERR1204025.contigs.RAST.CDS.1013) or (ERR1204025.contigs.RAST.CDS.1016 or ERR1204025.contigs.RAST.CDS.2222) or (ERR1204025.contigs.RAST.CDS.2627 or ERR1204025.contigs.RAST.CDS.2226 or ERR1204025.contigs.RAST.CDS.2169 or ERR1204025.contigs.RAST.CDS.642 or ERR1204025.contigs.RAST.CDS.224 or ERR1204025.contigs.RAST.CDS.705 or ERR1204025.contigs.RAST.CDS.2792 or ERR1204025.contigs.RAST.CDS.2168 or ERR1204025.contigs.RAST.CDS.458 or ERR1204025.contigs.RAST.CDS.3057 or ERR1204025.contigs.RAST.CDS.1012 or ERR1204025.contigs.RAST.CDS.377 or ERR1204025.contigs.RAST.CDS.138 or ERR1204025.contigs.RAST.CDS.436). MetaNetX MNXR29608.
- Glycerol [cytosol] <=> Glycerol [extracellular space]. Glycerol Transport via Channel, encoded by ERR1204025.contigs.RAST.CDS.2741. MetaNetX MNXR100343.
- ATP [cytosol] + Glycyl-L-glutamine [extracellular space] + Water [cytosol] => ADP [cytosol] + Glycyl-L-glutamine [cytosol] + proton [cytosol] + hydrogenphosphate [cytosol]. Glycyl-L-glutamine transport via ABC system, encoded by (ERR1204025.contigs.RAST.CDS.1015 or ERR1204025.contigs.RAST.CDS.2221) or (ERR1204025.contigs.RAST.CDS.1013 or ERR1204025.contigs.RAST.CDS.2223) or (ERR1204025.contigs.RAST.CDS.1016 or ERR1204025.contigs.RAST.CDS.2222) or (ERR1204025.contigs.RAST.CDS.2792 or ERR1204025.contigs.RAST.CDS.458 or ERR1204025.contigs.RAST.CDS.2168 or ERR1204025.contigs.RAST.CDS.705 or ERR1204025.contigs.RAST.CDS.224 or ERR1204025.contigs.RAST.CDS.436 or ERR1204025.contigs.RAST.CDS.3057 or ERR1204025.contigs.RAST.CDS.1012 or ERR1204025.contigs.RAST.CDS.138 or ERR1204025.contigs.RAST.CDS.377 or ERR1204025.contigs.RAST.CDS.2627 or ERR1204025.contigs.RAST.CDS.642 or ERR1204025.contigs.RAST.CDS.2226 or ERR1204025.contigs.RAST.CDS.2169). MetaNetX MNXR66739.
- ATP [cytosol] + Glycyl-L-glutamate [extracellular space] + Water [cytosol] => ADP [cytosol] + Glycyl-L-glutamate [cytosol] + proton [cytosol] + hydrogenphosphate [cytosol]. Glycyl-L-glutamate transport via ABC system, encoded by (ERR1204025.contigs.RAST.CDS.2221 or ERR1204025.contigs.RAST.CDS.1015) or (ERR1204025.contigs.RAST.CDS.2223 or ERR1204025.contigs.RAST.CDS.1013) or (ERR1204025.contigs.RAST.CDS.1016 or ERR1204025.contigs.RAST.CDS.2222) or (ERR1204025.contigs.RAST.CDS.2627 or ERR1204025.contigs.RAST.CDS.642 or ERR1204025.contigs.RAST.CDS.2169 or ERR1204025.contigs.RAST.CDS.2226 or ERR1204025.contigs.RAST.CDS.458 or ERR1204025.contigs.RAST.CDS.2168 or ERR1204025.contigs.RAST.CDS.2792 or ERR1204025.contigs.RAST.CDS.224 or ERR1204025.contigs.RAST.CDS.705 or ERR1204025.contigs.RAST.CDS.436 or ERR1204025.contigs.RAST.CDS.377 or ERR1204025.contigs.RAST.CDS.138 or ERR1204025.contigs.RAST.CDS.1012 or ERR1204025.contigs.RAST.CDS.3057). MetaNetX MNXR66729.